Organism: Pseudochelatococcus contaminans. Proteins placed by automatic annotation (unreviewed entries).

Sub-pathway: L-glutamate from L-proline
Step 2 of 2: L-glutamate gamma-semialdehyde dehydrogenase (EC 1.2.1.88); proline dehydrogenase (EC 1.5.5.2). Genes: FHS81_001359 (A0A7W5Z395)
  L-glutamate 5-semialdehyde + NAD(+) + H2O = L-glutamate + NADH + 2 H(+) [RHEA:30235]
  L-proline + a quinone = (S)-1-pyrroline-5-carboxylate + a quinol + H(+) [RHEA:23784]

Pathway: L-proline degradation into L-glutamate (amino-acid degradation) in Pseudochelatococcus contaminans.
